A KEGG organism pathway
Organism: Monopterus albus (swamp eel) (Eukaryotes > Animals > Fishes > other Teleostei)
Derived from the reference map by orthology, which does not show that the pathway is active here.

Reaction sequence 1:
1. N-Acylsphingosine => Galactosylceramide. UDP-alpha-D-galactose + N-Acylsphingosine <=> UDP + Galactosylceramide (R01500, EC 2.4.1.47). Catalysed by ceramide galactosyltransferase: ugt8 (109961392).
2. Galactosylceramide => Sulfatide. 3'-Phosphoadenylyl sulfate + Galactosylceramide <=> Adenosine 3',5'-bisphosphate + Sulfatide (R04017, EC 2.8.2.11). Catalysed by galactosylceramide sulfotransferase: gal3st1a (109956870), gal3st1b (109970811).
3. New starting compound: 1-Alkyl-2-acylglycerol => Galactosyl-1-alkyl-2-acylglycerol. 1-Alkyl-2-acylglycerol + UDP-alpha-D-galactose <=> Galactosyl-1-alkyl-2-acylglycerol + UDP (R10804, EC 2.4.1.47). Catalysed by ceramide galactosyltransferase: ugt8.
4. Galactosyl-1-alkyl-2-acylglycerol => Seminolipid. 3'-Phosphoadenylyl sulfate + Galactosyl-1-alkyl-2-acylglycerol <=> Adenosine 3',5'-bisphosphate + Seminolipid (R10805, EC 2.8.2.11). Catalysed by galactosylceramide sulfotransferase: gal3st1a, gal3st1b.

Further reactions:
* 1-(1-Alkenyl)-sn-glycero-3-phosphocholine => sn-Glycero-3-phosphocholine. 1-(1-Alkenyl)-sn-glycero-3-phosphocholine + H2O <=> Aldehyde + sn-Glycero-3-phosphocholine (R02745, EC 3.3.2.2). Catalysed by alkenylglycerophosphocholine hydrolase: tmem86b (109958883), tmem86a (109973577).
* sn-Glycero-3-phosphoethanolamine => 1-(1-Alkenyl)-sn-glycero-3-phosphoethanolamine. 1-(1-Alkenyl)-sn-glycero-3-phosphoethanolamine + H2O <=> Aldehyde + sn-Glycero-3-phosphoethanolamine (R03415, EC 3.3.2.2). Catalysed by alkenylglycerophosphocholine hydrolase: tmem86b, tmem86a.
* 1-(1-Alkenyl)-sn-glycero-3-phosphoethanolamine => O-1-Alk-1-enyl-2-acyl-sn-glycero-3-phosphoethanolamine. Acyl-CoA + 1-(1-Alkenyl)-sn-glycero-3-phosphoethanolamine <=> CoA + O-1-Alk-1-enyl-2-acyl-sn-glycero-3-phosphoethanolamine (R04413, EC 2.3.1.121). Catalysed by lysophospholipid acyltransferase: lpcat4 (109952022).
* O-1-Alk-1-enyl-2-acyl-sn-glycero-3-phosphoethanolamine => 1-(1-Alkenyl)-sn-glycero-3-phosphoethanolamine. O-1-Alk-1-enyl-2-acyl-sn-glycero-3-phosphoethanolamine + H2O <=> 1-(1-Alkenyl)-sn-glycero-3-phosphoethanolamine + Carboxylate (R07379, EC 3.1.1.4). Catalysed by secretory phospholipase A2: pla2g3 (109952835), 109953898, 109954844, 109954845, 109954895, pla2g12a (109955493), 109956811, pla2g12b (109960695), 109960795, pla2g10 (109965873), proca1 (109972063); phospholipase B1, membrane-associated: 109962371, plb1 (109968042); cytosolic phospholipase A2: pla2g4ab (109961725), 109973708; calcium-independent phospholipase A2: pla2g6 (109951623); HRAS-like suppressor 3: 109954162, 109962456.
* 1-(1-Alkenyl)-sn-glycero-3-phosphoethanolamine => 1-(1-Alkenyl)-sn-glycerol. 1-(1-Alkenyl)-sn-glycero-3-phosphoethanolamine + H2O <=> 1-(1-Alkenyl)-sn-glycerol + Ethanolamine phosphate (R07380, EC 3.1.4.-). Catalysed by ectonucleotide pyrophosphatase/phosphodiesterase family member 6: enpp6 (109966446).
* 1-(1-Alkenyl)-sn-glycero-3-phosphoethanolamine => 1-(1-Alkenyl)-sn-glycero-3-phosphate. 1-(1-Alkenyl)-sn-glycero-3-phosphoethanolamine + H2O <=> 1-(1-Alkenyl)-sn-glycero-3-phosphate + Ethanolamine (R07388, EC 3.1.4.39). Catalysed by ectonucleotide pyrophosphatase/phosphodiesterase family member 2: enpp2 (109963861), 109973198; lysophospholipase D: gdpd3a (109958889), gdpd1 (109970553).
* O-1-Alk-1-enyl-2-acyl-sn-glycero-3-phosphoethanolamine <=> 1-Alkenyl-2-acylglycerol. O-1-Alk-1-enyl-2-acyl-sn-glycero-3-phosphoethanolamine + CMP <=> 1-Alkenyl-2-acylglycerol + CDP-ethanolamine (R07384, EC 2.7.8.1). Catalysed by ethanolaminephosphotransferase: selenoi (109962166); choline/ethanolamine phosphotransferase: cept1b (109966394).
* O-1-Alk-1-enyl-2-acyl-sn-glycero-3-phosphoethanolamine => 2-Acyl-1-(1-alkenyl)-sn-glycero-3-phosphate. O-1-Alk-1-enyl-2-acyl-sn-glycero-3-phosphoethanolamine + H2O <=> 2-Acyl-1-(1-alkenyl)-sn-glycero-3-phosphate + Ethanolamine (R07385, EC 3.1.4.4). Catalysed by phospholipase D1/2: pld1b (109951086), pld2 (109959498), pld1a (109969617); phospholipase D3/4: pld3 (109963279), pld4 (109968335).
* 1-Alkyl-2-acetyl-sn-glycerol => 2-Acetyl-1-alkyl-sn-glycero-3-phosphocholine. CDP-choline + 1-Alkyl-2-acetyl-sn-glycerol <=> CMP + 2-Acetyl-1-alkyl-sn-glycero-3-phosphocholine (R04321, EC 2.7.8.2). Catalysed by diacylglycerol cholinephosphotransferase: chpt1 (109959927); choline/ethanolamine phosphotransferase: cept1b.
* 2-Acetyl-1-alkyl-sn-glycero-3-phosphocholine => 1-Organyl-2-lyso-sn-glycero-3-phosphocholine. 2-Acetyl-1-alkyl-sn-glycero-3-phosphocholine + H2O <=> 1-Organyl-2-lyso-sn-glycero-3-phosphocholine + Acetate (R04452, EC 3.1.1.47). Catalysed by platelet-activating factor acetylhydrolase: pla2g7 (109952870); platelet-activating factor acetylhydrolase IB subunit alpha: 109960185, 109970459; platelet-activating factor acetylhydrolase IB subunit beta/gamma: pafah1b3 (109954627), pafah1b2 (109959472).
* 1-Organyl-2-lyso-sn-glycero-3-phosphocholine => 2-Acetyl-1-alkyl-sn-glycero-3-phosphocholine. Acetyl-CoA + 1-Organyl-2-lyso-sn-glycero-3-phosphocholine <=> CoA + 2-Acetyl-1-alkyl-sn-glycero-3-phosphocholine (R03437, EC 2.3.1.67). Catalysed by lysophosphatidylcholine acyltransferase / lyso-PAF acetyltransferase: lpcat2 (109955890), 109958224; lysophospholipid acyltransferase: lpcat4.
* 1-Organyl-2-lyso-sn-glycero-3-phosphocholine => 1-Radyl-2-acyl-sn-glycero-3-phosphocholine. Acyl-CoA + 1-Organyl-2-lyso-sn-glycero-3-phosphocholine <=> CoA + 1-Radyl-2-acyl-sn-glycero-3-phosphocholine (R03438, EC 2.3.1.23). Catalysed by lysophosphatidylcholine acyltransferase / lyso-PAF acetyltransferase: lpcat2, 109958224.
* 1-Radyl-2-acyl-sn-glycero-3-phosphocholine => 1-Organyl-2-lyso-sn-glycero-3-phosphocholine. 1-Radyl-2-acyl-sn-glycero-3-phosphocholine + H2O <=> 1-Organyl-2-lyso-sn-glycero-3-phosphocholine + Carboxylate (R07387, EC 3.1.1.4). Catalysed by secretory phospholipase A2: pla2g3, 109953898, 109954844, 109954845, 109954895, pla2g12a, 109956811, pla2g12b, 109960795, pla2g10, proca1; phospholipase B1, membrane-associated: 109962371, plb1; cytosolic phospholipase A2: pla2g4ab, 109973708; calcium-independent phospholipase A2: pla2g6; HRAS-like suppressor 3: 109954162, 109962456.
* 2-Acyl-1-alkyl-sn-glycero-3-phosphate => 1-Alkyl-2-acylglycerol. 2-Acyl-1-alkyl-sn-glycero-3-phosphate + H2O <=> 1-Alkyl-2-acylglycerol + Orthophosphate (R04162, EC 3.1.3.4). Catalysed by phospholipid phosphatase: plpp2a (109952054), 109952405, 109956646, plpp3 (109962081), plpp2b (109964011), ppap2d (109966019), 109970664, plpp1a (109972335).
* 1-Alkyl-2-acylglycerol => 1-Alkyl-2-acylglycerophosphoethanolamine. CDP-ethanolamine + 1-Alkyl-2-acylglycerol <=> CMP + 1-Alkyl-2-acylglycerophosphoethanolamine (R06364, EC 2.7.8.1). Catalysed by ethanolaminephosphotransferase: selenoi; choline/ethanolamine phosphotransferase: cept1b.
* 1-Alkyl-2-acylglycerophosphoethanolamine => O-1-Alk-1-enyl-2-acyl-sn-glycero-3-phosphoethanolamine. 1-Alkyl-2-acylglycerophosphoethanolamine + 2 Ferrocytochrome b5 + Oxygen + 2 H+ <=> O-1-Alk-1-enyl-2-acyl-sn-glycero-3-phosphoethanolamine + 2 Ferricytochrome b5 + 2 H2O (R04571, EC 1.14.19.77). Catalysed by plasmanylethanolamine desaturase: peds1a (109962562), peds1b (109970305).
* 1-Alkyl-2-acylglycerol => 1-Radyl-2-acyl-sn-glycero-3-phosphocholine. 1-Alkyl-2-acylglycerol + CDP-choline <=> 1-Radyl-2-acyl-sn-glycero-3-phosphocholine + CMP (R07389, EC 2.7.8.2). Catalysed by diacylglycerol cholinephosphotransferase: chpt1; choline/ethanolamine phosphotransferase: cept1b.
* Acylglycerone phosphate => O-Alkylglycerone phosphate. Acylglycerone phosphate + Long-chain alcohol <=> O-Alkylglycerone phosphate + Long-chain acid anion (R04311, EC 2.5.1.26). Catalysed by alkyldihydroxyacetonephosphate synthase: agps (109958065).

The pathway described above: Ether lipid metabolism - Monopterus albus (swamp eel)
KEGG pathway malb00565
Class: Metabolism > Lipid metabolism

Modules complete in this genome:
* Sulfoglycolipids biosynthesis, ceramide/1-alkyl-2-acylglycerol => sulfatide/seminolipid (M00067)
